5-phospho-alpha-D-ribose 1-diphosphate biosynthesis in Actinopolymorpha singaporensis

Class: Metabolic intermediate biosynthesis. Proteins placed by automatic annotation (unreviewed entries).

Sub-pathway: 5-phospho-alpha-D-ribose 1-diphosphate from D-ribose 5-phosphate (route I)
Step 1 of 1: ribose-phosphate diphosphokinase (EC 2.7.6.1). Genes: prs (SAMN04489717_0035, A0A1H1L145)
  D-ribose 5-phosphate + ATP = 5-phospho-alpha-D-ribose 1-diphosphate + AMP + H(+) [RHEA:15609]
